2-deoxy-D-ribose 1-phosphate degradation in Phycisphaera mikurensis NBRC 102666

Class: Carbohydrate degradation. Proteins placed by automatic annotation (unreviewed entries).

Sub-pathway: D-glyceraldehyde 3-phosphate and acetaldehyde from 2-deoxy-alpha-D-ribose 1-phosphate
Step 2 of 2: deoxyribose-phosphate aldolase (EC 4.1.2.4). Genes: deoC (PSMK_26990, I0IHX0)
  2-deoxy-D-ribose 5-phosphate = D-glyceraldehyde 3-phosphate + acetaldehyde [RHEA:12821]
